EMBL GEMs Bartonella taylorii 8TBB: Histidine metabolism
Organism: Bartonella taylorii 8TBB
3 reactions and 2 genes.
The model file names no subsystems; reactions are grouped by the subsystem or pathway that their identifiers have in BiGG, VMH, KEGG or MetaCyc, so a group may be only a fragment of its pathway.

reaction | equation | compartment | EC | gene rule | PMID
Histidase r | L-Histidine → Ammonium + Urocanate | cytosol | 4.3.1.3 | WP_004860073.1 | -
Urocanase | H2O + Urocanate → 4-Imidazolone-5-propanoate | cytosol | 4.2.1.49 | - | -
Phosphoribosylpyrophosphate synthetase | ATP + Alpha-D-Ribose 5-phosphate ⇌ AMP + H+ + 5-Phospho-alpha-D-ribose 1-diphosphate | cytosol | 2.7.6.1 | WP_004859611.1 | -